A KEGG organism pathway
Organism: Cryptococcus neoformans var. grubii H99 (Eukaryotes > Fungi > Basidiomycetes > Tremellomycetes)
Genes are placed on KEGG's reference pathway by orthology. The organism may not use every step.
Only part of this genome's gene assignments is listed here.

## Reactions
  Dolichyl phosphate D-mannose + [Protein]-L-serine => (Man)1 (Ser/Thr)1. Dolichyl phosphate D-mannose + [Protein]-L-serine <=> Dolichyl phosphate + G13027 (R07620, EC 2.4.1.109). Catalysed by dolichyl-phosphate-mannose-protein mannosyltransferase: CNAG_00996, CNAG_04763, CNAG_06834.

The pathway described above: Mannose type O-glycan biosynthesis - Cryptococcus neoformans var. grubii H99
KEGG pathway cng00515
Class: Metabolism > Glycan biosynthesis and metabolism
